MapMan bin: Solute transport > carrier-mediated transport > APC superfamily > SulP family > molybdate transporter (MOT)
Species: Zostera marina
Database: MapMan bin assignment (PLAZA 5.0)
Identifier: 24.2.3.1.2
Parent bin: Solute transport > carrier-mediated transport > APC superfamily > SulP family

Genes assigned to this bin (1):
- Zosma06g08590
